# RNA biosynthesis > RNA polymerase III-dependent transcription > TFIIIe transcription factor complex > component RPC31

Organism: Citrus clementina
Source: MapMan bin assignment (PLAZA 5.0)

Genes assigned to this bin (2):
- LOC18035893 (DNA-directed RNA polymerase III subunit RPC7)
- LOC18047450 (late secretory pathway protein AVL9)

Identifier: 15.4.5.3
Parent bin: RNA biosynthesis > RNA polymerase III-dependent transcription > TFIIIe transcription factor complex
